# Carbohydrate metabolism > galactose metabolism

Organism: Oryza alta
Source: MapMan bin assignment (PLAZA 5.0)

Carbohydrate metabolism > galactose metabolism > D-galactokinase (2):
GWHGAZTO027465, GWHGAZTO077345

Identifier: 3.7
Parent bin: Carbohydrate metabolism
Child terms with annotated genes: Carbohydrate metabolism > galactose metabolism > D-galactokinase (2)
